Carbohydrate-active enzymes of one genome, by CAZy family (locus or protein name [GenBank protein]).
Glycoside Hydrolases (GH) in 32 proteins; GlycosylTransferases (GT) in 38 proteins; Polysaccharide Lyases (PL) in 2 proteins; Carbohydrate Esterases (CE) in 4 proteins; Carbohydrate-Binding Modules (CBM) in 6 proteins

GH3 (2): PSH95_08225 (NagZ) [WLI02734.1]; PSH95_07465 (BglX) [WLI02593.1]
GH13 (5): PSH95_14525 [WLH98710.1]; PSH95_14335 (TreS) [WLH98680.1]; PSH95_23075 (TreC) [WLI00245.1]; PSH95_13320 [WLI03652.1]; PSH95_13325 (TreS) [WLI03653.1]
GH17 (1): PSH95_09290 [WLI02927.1]
GH17+GT2 (1): PSH95_06795 [WLI02472.1]
GH19 (2): PSH95_06445 [WLI02404.1]; PSH95_10665 [WLI03169.1]
GH23 (4): PSH95_20970 [WLH99865.1]; PSH95_08160 [WLI02721.1]; PSH95_23055 (MltF) [WLI00241.1]; PSH95_08795 [WLI02837.1]
GH39 (1): PSH95_10050 [WLI03058.1]
GH50 (1): PSH95_07150 [WLI02537.1]
GH73 (1): PSH95_19890 (FlgJ) [WLH99671.1]
GH77 (1): PSH95_14520 (MalQ) [WLH98709.1]
GH102 (1): PSH95_26205 [WLI00805.1]
GH103 (1): PSH95_24730 (MltB) [WLI00539.1]
GH166+CE21 (1): PSH95_01370 [WLI01475.1]
GH186 (2): PSH95_06555 [WLI02425.1]; PSH95_01810 [WLI01556.1]
GHnc (4): PSH95_04175 [WLI01985.1]; PSH95_15565 [WLH98894.1]; PSH95_21445 (MltG) [WLH99951.1]; PSH95_24725 [WLI00538.1]
GT2 (10): PSH95_02110 [WLI01612.1]; PSH95_08645 (fragment) [WLI02810.1]; PSH95_04310 [WLI02010.1]; PSH95_10070 [WLI03062.1]; PSH95_14555 [WLH98716.1]; PSH95_02310 [WLI01648.1]; PSH95_20435 [WLH99771.1]; PSH95_08630 [WLI02807.1]; PSH95_00790 (PgaC) [WLI01367.1]; PSH95_13820 (ArnC) [WLI03744.1]
GT4 (9): PSH95_20425 [WLH99769.1]; PSH95_02305 [WLI01647.1]; PSH95_23540 [WLI00328.1]; PSH95_08610 [WLI02805.1]; PSH95_10040 [WLI03056.1]; PSH95_01395 (PelF) [WLI01480.1]; PSH95_10045 [WLI03057.1]; PSH95_02255 [WLI01640.1]; PSH95_10055 [WLI03059.1]
GT9 (2): PSH95_02245 (WaaF) [WLI01638.1]; PSH95_02250 (WaaC) [WLI01639.1]
GT19 (1): PSH95_06910 (LpxB) [WLI02493.1]
GT28 (1): PSH95_05285 (MurG) [WLI02190.1]
GT30 (1): PSH95_02360 (WaaA) [WLI01658.1]
GT35 (1): PSH95_01695 [WLI01533.1]
GT51 (5): PSH95_01975 [WLI01587.1]; PSH95_28335 (PbpC) [WLI01202.1]; PSH95_23870 (MrcB) [WLI00388.1]; PSH95_26520 (MtgA) [WLI00867.1]; PSH95_03030 (PbpC) [WLI03798.1]
GT83 (1): PSH95_17800 (ArnT) [WLH99302.1]
GT104 (1): PSH95_08915 (EarP) [WLI02860.1]
GT119 (1): PSH95_05280 (FtsW) [WLI02189.1]
GT121 (1): PSH95_02315 [WLI01649.1]
GTnc (3): PSH95_20420 [WLH99768.1]; PSH95_08625 [WLI02806.1]; PSH95_13250 [WLI03640.1]
PL5 (1): PSH95_05455 [WLI02223.1]
PL7 (1): PSH95_26140 [WLI00793.1]
CE4+GH153 (1): PSH95_00785 (PgaB) [WLI01366.1]
CE9 (1): PSH95_23015 (NagA) [WLI00235.1]
CE11 (1): PSH95_05315 (LpxC) [WLI02195.1]
CBM48+GH13 (3): PSH95_14515 (TreZ) [WLH98708.1]; PSH95_14535 (GlgX) [WLH98712.1]; PSH95_13330 (GlgB) [WLI03654.1]
CBM50 (3): PSH95_01260 (LysM) [WLI01453.1]; PSH95_06995 [WLI02506.1]; PSH95_02490 [WLI01682.1]

Name of this entry: Pseudomonas simiae FP55.